# Virion - Herpesvirus - Alligator sinensis (Chinese alligator)
KEGG pathway asn03266
Organism: Alligator sinensis (Chinese alligator) (Eukaryotes > Animals > Reptiles > Crocodylia)
Projected from a reference pathway through KEGG orthologs, so not all of it need apply to this organism.
Class: Genetic Information Processing > Information processing in viruses

Genes
  IDE (102372742): insulin-degrading enzyme isoform X1 [K01408; EC 3.4.24.56]
  TNFRSF14 (102381689): tumor necrosis factor receptor superfamily member 14 [K05152]
  NECTIN1 (102371379): nectin-1 [K06081]
  ITGA5 (102382434): LOW QUALITY PROTEIN: integrin alpha-5 [K06484]
  ITGB3 (102372699): integrin beta-3 isoform X1 [K06493]
  NECTIN2 (112548658): nectin-2 [K06531]
  IGF2R (102382873): cation-independent mannose-6-phosphate receptor [K06564]
